Adenosylcobalamin biosynthesis in Alistipes timonensis JC136

Class: Cofactor biosynthesis. Proteins placed by automatic annotation (unreviewed entries).

Sub-pathway: adenosylcobalamin from cob(II)yrinate a,c-diamide
Step 2 of 7: corrinoid adenosyltransferase (EC 2.5.1.17). Genes: SAMN05444145_10192 (A0A1H3X5K0), cobQ (SAMN05444145_104232, A0A1H4CB65)
  2 cob(II)yrinate a,c diamide + reduced [electron-transfer flavoprotein] + 2 ATP = 2 adenosylcob(III)yrinate a,c-diamide + 2 triphosphate + oxidized [electron-transfer flavoprotein] + 3 H(+) [RHEA:11528]
  2 cob(II)alamin + reduced [electron-transfer flavoprotein] + 2 ATP = 2 adenosylcob(III)alamin + 2 triphosphate + oxidized [electron-transfer flavoprotein] + 3 H(+) [RHEA:28671]
